Streptomycin biosynthesis in Burkholderia sp. (strain 383)
Subsystem of Path2Models BMID000000141402, a genome-scale metabolic model of Burkholderia sp. (strain 383). It holds 8 reactions and 17 genes.
The model assigns no subsystems; reactions are grouped by the KEGG pathway of their KEGG reaction, so a group may be only a fragment of its pathway. Arrows are two-way because the pipeline did not curate directions.

1. ATP:D-glucose 6-phosphotransferase, EC 2.7.1.1, 2.7.1.2
   H(+) + beta-D-glucose 6-phosphate(2-) + ADP <-> ATP + D-glucopyranose  (intracellular)
   Genes: Bcep18194_A4068

2. 1D-myo-Inositol 3-phosphate phosphohydrolase, EC 3.1.3.25
   H2O + 1D-myo-inositol 3-phosphate(2-) <-> myo-inositol + phosphate  (intracellular)
   Genes: Bcep18194_A5391

3. myo-Inositol:NAD+ 2-oxidoreductase, EC 1.1.1.18
   H(+) + NADH(2-) + 2,4,6/3,5-pentahydroxycyclohexanone <-> myo-inositol + NAD(+)  (intracellular)
   Genes: Bcep18194_A4572 or Bcep18194_A6014

4. dTDP-6-deoxy-L-talose:NADP+ 4-oxidoreductase, EC 1.1.1.133, 1.1.1.134
   H(+) + dTDP-4-dehydro-6-deoxy-L-mannose(2-) + NADPH <-> NADP(+) + dTDP-6-deoxy-beta-L-mannose  (intracellular)
   Genes: Bcep18194_A3972 or Bcep18194_C7602 or MetaCyc_GHLS_814_MONOMER or MetaCyc_GHLS_7686_MONOMER

5. dTDP-4-dehydro-6-deoxy-D-glucose 3,5-epimerase, EC 5.1.3.13
   dTDP-4-dehydro-6-deoxy-L-mannose(2-) <-> dTDP-4-dehydro-6-deoxy-alpha-D-glucose  (intracellular)
   Genes: Bcep18194_A3971 or MetaCyc_GHLS_813_MONOMER

6. dTDPglucose 4,6-hydro-lyase, EC 4.2.1.46
   H2O + dTDP-4-dehydro-6-deoxy-alpha-D-glucose <-> dTDP-alpha-D-glucose  (intracellular)
   Genes: Bcep18194_A3969 or Bcep18194_B0868 or MetaCyc_GHLS_4287_MONOMER or MetaCyc_GHLS_811_MONOMER

7. dTTP:alpha-D-glucose-1-phosphate thymidylyltransferase, EC 2.7.7.24, 2.7.7.33
   H(+) + diphosphate(3-) + dTDP-alpha-D-glucose <-> H(+) + dTTP(3-) + alpha-D-glucose 1-phosphate(2-)  (intracellular)
   Genes: Bcep18194_A3970 or MetaCyc_GHLS_812_MONOMER

8. alpha-D-Glucose 1-phosphate 1,6-phosphomutase, EC 5.4.2.2, 5.4.2.5
   beta-D-glucose 6-phosphate(2-) <-> alpha-D-glucose 1-phosphate(2-)  (intracellular)
   Genes: Bcep18194_A3990